One subsystem of Gut microbiome atlas model msp_1128, a genome-scale metabolic model of unclassified Agathobaculum (metagenomic species pangenome msp_1128): 8 reactions.
The model file names no subsystems; reactions are grouped by the subsystem or pathway that their identifiers have in BiGG, VMH, KEGG or MetaCyc, so a group may be only a fragment of its pathway.

1. 5,6-dihydro-5-fluorouracil amidohydrolase, EC 3.5.2.2
   H2O + 5-Fluorodihydrouracil → H+ + 2-Fluoro-3-ureidopropionic acid  (cytosol)

2. 5-fluorouridine monophosphate:diphosphate, EC 2.4.2.10
   PRPP + 5-FU → PPi + 5-Fluorouridine monophosphate  (cytosol)

3. ATP:5-fluorouridine 5'-phosphotransferase, EC 2.7.1.48
   ATP + 5-Fluorouridine ⇌ ADP + 5-Fluorouridine monophosphate  (cytosol)

4. 6-thioinosine 5'-monophosphate:diphosphate, EC 2.4.2.8
   PRPP + Mercaptopurine ⇌ PPi + 6-Thioinosine 5'-monophosphate  (cytosol)

5. 6-thioinosine 5'-monophosphate:NAD+ oxidoreductase, EC 1.1.1.205
   H2O + NAD + 6-Thioinosine 5'-monophosphate ⇌ NADH + H+ + 6-Thioxanthine 5'-monophosphate  (cytosol)

6. 6-methylthiopurine 5'-monophosphate ribonucleotide:diphosphate, EC 2.4.2.8
   PRPP + 6-Methylmercaptopurine → PPi + 6-Methylthioinosine-5'-monophosphate  (cytosol)

7. 6-thioguanosine monophosphate:diphosphate, EC 2.4.2.8
   PRPP + Thioguanine ⇌ PPi + 6-Thioguanosine monophosphate  (cytosol)

8. 6-thioxanthine 5'-monophosphate:L-glutamine amido-ligase, EC 6.3.5.2
   PPi + AMP + L-Glutamate + H+ + 6-Thioguanosine monophosphate → H2O + ATP + L-Glutamine + 6-Thioxanthine 5'-monophosphate  (cytosol)

Subsystem: Drug metabolism - other enzymes